Acarbose and validamycin biosynthesis - Streptococcus ruminantium
KEGG pathway srq00525
Organism: Streptococcus ruminantium (Prokaryotes > Bacteria > Bacilli > Streptococcus)
Genes are placed on KEGG's reference pathway by orthology. The organism may not use every step.
Class: Metabolism > Biosynthesis of other secondary metabolites

## Reactions
D-Glucose 1-phosphate => dTDP-glucose. dTTP + D-Glucose 1-phosphate <=> Diphosphate + dTDP-glucose (R02328, EC 2.7.7.24). Catalysed by glucose-1-phosphate thymidylyltransferase: SR187_6325.
dTDP-glucose => dTDP-4-oxo-6-deoxy-D-glucose. dTDP-glucose <=> dTDP-4-oxo-6-deoxy-D-glucose + H2O (R06513, EC 4.2.1.46). Catalysed by dTDP-glucose 4,6-dehydratase: SR187_6310.
